EMBL GEMs Novosphingobium fuchskuhlense FNE08 7: Tyrosine, Tryptophan, and Phenylalanine Metabolism
Organism: Novosphingobium fuchskuhlense FNE08 7
20 reactions and 21 genes.
The model file names no subsystems; reactions are grouped by the subsystem or pathway that their identifiers have in BiGG, VMH, KEGG or MetaCyc, so a group may be only a fragment of its pathway.

reaction | equation | compartment | EC | gene rule | PMID
3-deoxy-D-arabino-heptulosonate 7-phosphate synthetase | D-Erythrose 4-phosphate + H2O + Phosphoenolpyruvate => 2-Dehydro-3-deoxy-D-arabino-heptonate 7-phosphate + Phosphate | cytosol | 2.5.1.54 | WP_067907817.1 | -
3-dehydroquinate synthase | 2-Dehydro-3-deoxy-D-arabino-heptonate 7-phosphate => 3-Dehydroquinate + Phosphate | cytosol | 4.2.3.4 | WP_067911097.1 or WP_067911099.1 | -
3-dehydroquinate dehydratase, irreversible | 3-Dehydroquinate => 3-Dehydroshikimate + H2O | cytosol | 4.2.1.10 | WP_067909015.1 or WP_067910063.1 | -
Shikimate dehydrogenase | 3-Dehydroshikimate + H+ + NADPH <=> NADP+ + Shikimate | cytosol | 1.1.1.282 | WP_067906453.1 | -
Shikimate kinase | ATP + Shikimate => ADP + H+ + Shikimate 5-phosphate | cytosol | 2.7.1.71 | WP_067911099.1 | -
3-phosphoshikimate 1-carboxyvinyltransferase | Phosphoenolpyruvate + Shikimate 5-phosphate <=> 5-O-(1-Carboxyvinyl)-3-phosphoshikimate + Phosphate | cytosol | 2.5.1.19 | WP_067908426.1 | -
Chorismate synthase | 5-O-(1-Carboxyvinyl)-3-phosphoshikimate => Chorismate + Phosphate | cytosol | 4.2.3.5 | WP_067906605.1 | -
Anthranilate synthase | Chorismate + L-Glutamine => Anthranilate + L-Glutamate + H+ + Pyruvate | cytosol | 4.1.3.27 | WP_067911741.1 or (WP_067910268.1 and WP_067912033.1) | -
Anthranilate phosphoribosyltransferase | Anthranilate + 5-Phospho-alpha-D-ribose 1-diphosphate => Diphosphate + N-(5-Phospho-D-ribosyl)anthranilate | cytosol | 2.4.2.18 | WP_067910265.1 | -
Phosphoribosylanthranilate isomerase (irreversible) | N-(5-Phospho-D-ribosyl)anthranilate => 1-(2-Carboxyphenylamino)-1-deoxy-D-ribulose 5-phosphate | cytosol | 5.3.1.24 | WP_067913825.1 | -
Indole-3-glycerol-phosphate synthase | 1-(2-Carboxyphenylamino)-1-deoxy-D-ribulose 5-phosphate + H+ => C'-(3-Indolyl)-glycerol 3-phosphate + CO2 + H2O | cytosol | 4.1.1.48 | WP_067910261.1 | -
Tryptophan synthase (indoleglycerol phosphate) | C'-(3-Indolyl)-glycerol 3-phosphate + L-Serine => Glyceraldehyde 3-phosphate + H2O + L-Tryptophan | cytosol | 4.2.1.20 | WP_067913819.1 and WP_067913822.1 | -
Tryptophan synthase (indoleglycerol phosphate) | C'-(3-Indolyl)-glycerol 3-phosphate => Glyceraldehyde 3-phosphate + Indole | cytosol | 4.2.1.20 | WP_067913819.1 | -
Tryptophan synthase (indole) | Indole + L-Serine => H2O + L-Tryptophan | cytosol | 4.2.1.20 | WP_067913822.1 | -
Phenylalanine transaminase | 2-Oxoglutarate + L-Phenylalanine <=> L-Glutamate + Phenylpyruvate | cytosol | 2.6.1.9 | WP_067906118.1 or WP_067912418.1 | -
Tyrosine transaminase | 2-Oxoglutarate + L-Tyrosine <=> 3-(4-Hydroxyphenyl)pyruvate + L-Glutamate | cytosol | 2.6.1.1, 2.6.1.5, 2.6.1.57 | WP_067906118.1 or WP_067912418.1 | -
Indolepyruvate ferredoxin oxidoreductase (phenylpyvurate) | CoA + Phenylpyruvate + Ferredoxin (oxidized form 4:2) <=> CO2 + H+ + Phenylacetyl-CoA + Ferredoxin (reduced form 4:2) | cytosol | - | - | -
Chorismate mutase | Chorismate => Prephenate | cytosol | 5.4.99.5 | WP_067908219.1 | -
Prephenate dehydrogenase | NAD+ + Prephenate => 3-(4-Hydroxyphenyl)pyruvate + CO2 + NADH | cytosol | 1.3.1.12 | WP_067906117.1 or WP_067908219.1 or WP_067908426.1 | -
Prephenate dehydratase | H+ + Prephenate => CO2 + H2O + Phenylpyruvate | cytosol | 4.2.1.91 | WP_067906581.1 | -

Genes: WP_067910265.1, WP_067911741.1, WP_067910268.1, WP_067912033.1, WP_067908219.1, WP_067906605.1, WP_067907817.1, WP_067911097.1, WP_067911099.1, WP_067909015.1, WP_067910063.1, WP_067910261.1, WP_067906118.1, WP_067912418.1, WP_067906117.1, WP_067908426.1, WP_067906581.1, WP_067913825.1, WP_067906453.1, WP_067913819.1, WP_067913822.1